Pathway: Pyruvate metabolism - Borrelia chilensis
KEGG pathway bchi00620
Organism: Borrelia chilensis (Prokaryotes > Bacteria > Spirochaetota > Borreliella)
Projected from a reference pathway through KEGG orthologs, so not all of it need apply to this organism.
Class: Metabolism > Carbohydrate metabolism

[Phosphate acetyltransferase-acetate kinase pathway, acetyl-CoA => acetate (module M00579, complete in this genome)]
(1) Acetyl-CoA <=> Acetyl phosphate. Acetyl-CoA + Orthophosphate <=> CoA + Acetyl phosphate (R00230, EC 2.3.1.8). Catalysed by phosphate acetyltransferase: OY14_02920.
(2) Acetyl phosphate <=> Acetate. ATP + Acetate <=> ADP + Acetyl phosphate (R00315, EC 2.7.2.1). Catalysed by acetate kinase: OY14_03105.

[Further reactions]
  Phosphoenolpyruvate => Pyruvate. ATP + Pyruvate <=> ADP + Phosphoenolpyruvate (R00200, EC 2.7.1.40). Catalysed by pyruvate kinase: OY14_01710.
  Acetyl phosphate => Acetate. Acetyl phosphate + H2O <=> Acetate + Orthophosphate (R00317, EC 3.6.1.7). Catalysed by acylphosphatase: OY14_04295.
  Acetyl-CoA => Acetoacetyl-CoA. 2 Acetyl-CoA <=> CoA + Acetoacetyl-CoA (R00238, EC 2.3.1.9). Catalysed by acetyl-CoA C-acetyltransferase: OY14_00530.
  Phosphoenolpyruvate => Pyruvate. Nucleoside triphosphate + Pyruvate <=> NDP + Phosphoenolpyruvate (R02320, EC 2.7.1.40). Catalysed by pyruvate kinase: OY14_01710.
  (S)-Lactate <=> Pyruvate. (S)-Lactate + NAD+ <=> Pyruvate + NADH + H+ (R00703, EC 1.1.1.27). Catalysed by L-lactate dehydrogenase: ldh (OY14_00420).

[Modules complete in this genome]
  Phosphate acetyltransferase-acetate kinase pathway, acetyl-CoA => acetate (M00579)
